Organism: Cupriavidus phytorum. Proteins placed by automatic annotation (unreviewed entries).

Sub-pathway: IMP from 5-formamido-1-(5-phospho-D-ribosyl)imidazole-4-carboxamide
Step 1 of 1: IMP cyclohydrolase (EC 3.5.4.10); phosphoribosylaminoimidazolecarboxamide formyltransferase (EC 2.1.2.3). Genes: purH (C7416_103171, A0A2W7P2V0)
  IMP + H2O = 5-formamido-1-(5-phospho-D-ribosyl)imidazole-4-carboxamide [RHEA:18445]
  (6R)-10-formyltetrahydrofolate + 5-amino-1-(5-phospho-beta-D-ribosyl)imidazole-4-carboxamide = 5-formamido-1-(5-phospho-D-ribosyl)imidazole-4-carboxamide + (6S)-5,6,7,8-tetrahydrofolate [RHEA:22192]

Sub-pathway: N(1)-(5-phospho-D-ribosyl)glycinamide from 5-phospho-alpha-D-ribose 1-diphosphate
Step 1 of 2: amidophosphoribosyltransferase (EC 2.4.2.14). Genes: purF (C7416_10230, A0A2W7P9H6)
  5-phospho-beta-D-ribosylamine + L-glutamate + diphosphate = 5-phospho-alpha-D-ribose 1-diphosphate + L-glutamine + H2O [RHEA:14905]
Step 2 of 2: phosphoribosylamine--glycine ligase (EC 6.3.4.13). Genes: purD (C7416_103512, A0A1C3UE88)
  5-phospho-beta-D-ribosylamine + glycine + ATP = N(1)-(5-phospho-beta-D-ribosyl)glycinamide + ADP + phosphate + H(+) [RHEA:17453]

Sub-pathway: N(2)-formyl-N(1)-(5-phospho-D-ribosyl)glycinamide from N(1)-(5-phospho-D-ribosyl)glycinamide (10-formyl THF route)
Step 1 of 1: phosphoribosylglycinamide formyltransferase 1 (EC 2.1.2.2). Genes: purN (C7416_104251, A0A2W7NZN5)
  N(1)-(5-phospho-beta-D-ribosyl)glycinamide + (6R)-10-formyltetrahydrofolate = N(2)-formyl-N(1)-(5-phospho-beta-D-ribosyl)glycinamide + (6S)-5,6,7,8-tetrahydrofolate + H(+) [RHEA:15053]

Sub-pathway: N(2)-formyl-N(1)-(5-phospho-D-ribosyl)glycinamide from N(1)-(5-phospho-D-ribosyl)glycinamide (formate route)
Step 1 of 1: phosphoribosylglycinamide formyltransferase 2 (EC 6.3.1.21). Genes: purT (C7416_12218, A0A2W7P6P7)
  N(1)-(5-phospho-beta-D-ribosyl)glycinamide + formate + ATP = N(2)-formyl-N(1)-(5-phospho-beta-D-ribosyl)glycinamide + ADP + phosphate + H(+) [RHEA:24829]

Sub-pathway: 5-amino-1-(5-phospho-D-ribosyl)imidazole from N(2)-formyl-N(1)-(5-phospho-D-ribosyl)glycinamide
Step 1 of 2: phosphoribosylformylglycinamidine synthase (EC 6.3.5.3). Genes: purL (C7416_11049, A0A2W7NR92)
  N(2)-formyl-N(1)-(5-phospho-beta-D-ribosyl)glycinamide + L-glutamine + ATP + H2O = 2-formamido-N(1)-(5-O-phospho-beta-D-ribosyl)acetamidine + L-glutamate + ADP + phosphate + H(+) [RHEA:17129]
Step 2 of 2: phosphoribosylformylglycinamidine cyclo-ligase (EC 6.3.3.1). Genes: purM (C7416_104216, A0A1C3TXE6)
  2-formamido-N(1)-(5-O-phospho-beta-D-ribosyl)acetamidine + ATP = 5-amino-1-(5-phospho-beta-D-ribosyl)imidazole + ADP + phosphate + H(+) [RHEA:23032]

Sub-pathway: 5-amino-1-(5-phospho-D-ribosyl)imidazole-4-carboxylate from 5-amino-1-(5-phospho-D-ribosyl)imidazole (N5-CAIR route)
Step 1 of 2: 5-(carboxyamino)imidazole ribonucleotide synthase (EC 6.3.4.18). Genes: purK (C7416_103241, A0A2W7P4W0)
  5-amino-1-(5-phospho-beta-D-ribosyl)imidazole + hydrogencarbonate + ATP = 5-carboxyamino-1-(5-phospho-D-ribosyl)imidazole + ADP + phosphate + 2 H(+) [RHEA:19317]
Step 2 of 2: 5-(carboxyamino)imidazole ribonucleotide mutase (EC 5.4.99.18). Genes: purE (C7416_103240, A0A2W7QXT5)
  5-carboxyamino-1-(5-phospho-D-ribosyl)imidazole + H(+) = 5-amino-1-(5-phospho-D-ribosyl)imidazole-4-carboxylate [RHEA:13193]

Sub-pathway: 5-amino-1-(5-phospho-D-ribosyl)imidazole-4-carboxamide from 5-amino-1-(5-phospho-D-ribosyl)imidazole-4-carboxylate
Step 1 of 2: phosphoribosylaminoimidazolesuccinocarboxamide synthase (EC 6.3.2.6). Genes: purC (C7416_103239, A0A2W7P3A6)
  5-amino-1-(5-phospho-D-ribosyl)imidazole-4-carboxylate + L-aspartate + ATP = (2S)-2-[5-amino-1-(5-phospho-beta-D-ribosyl)imidazole-4-carboxamido]succinate + ADP + phosphate + 2 H(+) [RHEA:22628]
Step 2 of 2: adenylosuccinate lyase (EC 4.3.2.2). Genes: C7416_104169 (A0A2W7P1J5)
  (2S)-2-[5-amino-1-(5-phospho-beta-D-ribosyl)imidazole-4-carboxamido]succinate = 5-amino-1-(5-phospho-beta-D-ribosyl)imidazole-4-carboxamide + fumarate [RHEA:23920]
  N(6)-(1,2-dicarboxyethyl)-AMP = fumarate + AMP [RHEA:16853]

Sub-pathway: formate from 10-formyl-5,6,7,8-tetrahydrofolate
Step 1 of 1: formyltetrahydrofolate deformylase (EC 3.5.1.10). Genes: purU (C7416_12122, A0A2W7NLC5), purU (C7416_102131, A0A2W7R1Y9)
  (6R)-10-formyltetrahydrofolate + H2O = (6S)-5,6,7,8-tetrahydrofolate + formate + H(+) [RHEA:19833]

Pathway: IMP biosynthesis via de novo pathway (purine metabolism) in Cupriavidus phytorum.
